One subsystem of KBase model GCF_000147875.1, a genome-scale metabolic model of Methanolacinia petrolearia DSM 11571: 4 reactions and 4 genes.
The model file names no subsystems; reactions are grouped by the subsystem or pathway that their identifiers have in BiGG, VMH, KEGG or MetaCyc, so a group may be only a fragment of its pathway.

reaction | equation | compartment | EC | gene rule | PMID
carbonate hydro-lyase (carbon-dioxide-forming) | H+ + H2CO3 ⇌ H2O + CO2 | cytosol | 4.2.1.1 | MPET_RS05365 | -
reduced ferredoxin:dinitrogen oxidoreductase (ATP-hydrolysing) | 16 H2O + 16 ATP + N2 + 8 Reducedferredoxin ⇌ 16 ADP + 16 Phosphate + 2 NH3 + 6 H+ + 8 Oxidizedferredoxin + H2 | cytosol | 1.18.6.1 | nifD [MPET_RS01315] or MPET_RS01310 or nifH [MPET_RS01330] | -
ammonia:ferricytochrome-c oxidoreductase | 2 H2O + NH3 + 6 Cytochrome c3+ → 8 H+ + Nitrite + 6 Cytochrome c2+ | cytosol | 1.7.2.2 | - | -
Ammonia:ferredoxin oxidoreductase | 8 H+ + Nitrite + 6 Reducedferredoxin → 2 H2O + NH3 + 6 Oxidizedferredoxin | cytosol | 1.7.7.1 | - | -

Subsystem: Nitrogen metabolism